Pathway: Peptidoglycan biosynthesis - Xanthomonas medicagonis
KEGG pathway xmd00550
Organism: Xanthomonas medicagonis (Prokaryotes > Bacteria > other Gammaproteobacteria > Xanthomonas)
Projected from a reference pathway through KEGG orthologs, so not all of it need apply to this organism.
Only part of this genome's gene assignments is listed here.
Class: Metabolism > Glycan biosynthesis and metabolism

Reactions:
* UDP-N-acetyl-alpha-D-glucosamine => UDP-N-acetyl-3-(1-carboxyvinyl)-D-glucosamine. Phosphoenolpyruvate + UDP-N-acetyl-alpha-D-glucosamine <=> UDP-N-acetyl-3-(1-carboxyvinyl)-D-glucosamine + Orthophosphate (R00660, EC 2.5.1.7). Catalysed by UDP-N-acetylglucosamine 1-carboxyvinyltransferase: murA (AB3X07_07545).
* UDP-N-acetyl-3-(1-carboxyvinyl)-D-glucosamine => UDP-N-acetylmuramate. UDP-N-acetylmuramate + NAD+ <=> UDP-N-acetyl-3-(1-carboxyvinyl)-D-glucosamine + NADH + H+ (R03191, EC 1.3.1.98). Catalysed by UDP-N-acetylmuramate dehydrogenase: murB (AB3X07_12300).
* UDP-N-acetylmuramate => UDP-N-acetylmuramoyl-L-alanine. ATP + UDP-N-acetylmuramate + L-Alanine <=> ADP + Orthophosphate + UDP-N-acetylmuramoyl-L-alanine (R03193, EC 6.3.2.8). Catalysed by UDP-N-acetylmuramate--alanine ligase: murC (AB3X07_18755).
* UDP-N-acetylmuramoyl-L-alanyl-gamma-D-glutamyl-L-lysine + D-Alanyl-D-alanine => UDPMurNAc(oyl-L-Ala-D-gamma-Glu-L-Lys-D-Ala-D-Ala). ATP + UDP-N-acetylmuramoyl-L-alanyl-gamma-D-glutamyl-L-lysine + D-Alanyl-D-alanine <=> ADP + Orthophosphate + UDPMurNAc(oyl-L-Ala-D-gamma-Glu-L-Lys-D-Ala-D-Ala) (R04573, EC 6.3.2.10). Catalysed by UDP-N-acetylmuramoyl-tripeptide--D-alanyl-D-alanine ligase: murF (AB3X07_18775).
* UDPMurNAc(oyl-L-Ala-D-gamma-Glu-L-Lys-D-Ala-D-Ala) + di-trans,poly-cis-Undecaprenyl phosphate => MurAc(oyl-L-Ala-D-gamma-Glu-L-Lys-D-Ala-D-Ala)-diphospho-undecaprenol. UDPMurNAc(oyl-L-Ala-D-gamma-Glu-L-Lys-D-Ala-D-Ala) + di-trans,poly-cis-Undecaprenyl phosphate <=> UMP + MurAc(oyl-L-Ala-D-gamma-Glu-L-Lys-D-Ala-D-Ala)-diphospho-undecaprenol (R05629, EC 2.7.8.13). Catalysed by phospho-N-acetylmuramoyl-pentapeptide-transferase: mraY (AB3X07_18770).
* MurAc(oyl-L-Ala-D-gamma-Glu-L-Lys-D-Ala-D-Ala)-diphospho-undecaprenol => Undecaprenyl-diphospho-N-acetylmuramoyl-(N-acetylglucosamine)-L-alanyl-gamma-D-glutamyl-L-lysyl-D-alanyl-D-alanine. MurAc(oyl-L-Ala-D-gamma-Glu-L-Lys-D-Ala-D-Ala)-diphospho-undecaprenol + UDP-N-acetyl-alpha-D-glucosamine <=> Undecaprenyl-diphospho-N-acetylmuramoyl-(N-acetylglucosamine)-L-alanyl-gamma-D-glutamyl-L-lysyl-D-alanyl-D-alanine + UDP (R05662, EC 2.4.1.227). Catalysed by UDP-N-acetylglucosamine--N-acetylmuramyl-(pentapeptide) pyrophosphoryl-undecaprenol N-acetylglucosamine transferase: murG (AB3X07_18760).
* UDP-N-acetylmuramoyl-L-alanyl-D-glutamate => UDP-N-acetylmuramoyl-L-alanyl-gamma-D-glutamyl-meso-2,6-diaminopimelate. ATP + UDP-N-acetylmuramoyl-L-alanyl-D-glutamate + meso-2,6-Diaminoheptanedioate <=> ADP + Orthophosphate + UDP-N-acetylmuramoyl-L-alanyl-gamma-D-glutamyl-meso-2,6-diaminopimelate (R02788, EC 6.3.2.13). Catalysed by UDP-N-acetylmuramoyl-L-alanyl-D-glutamate--2,6-diaminopimelate ligase: AB3X07_18780.
* UDP-N-acetylmuramoyl-L-alanyl-gamma-D-glutamyl-meso-2,6-diaminopimelate + D-Alanyl-D-alanine => UDP-N-acetylmuramoyl-L-alanyl-D-glutamyl-6-carboxy-L-lysyl-D-alanyl-D-alanine. ATP + UDP-N-acetylmuramoyl-L-alanyl-gamma-D-glutamyl-meso-2,6-diaminopimelate + D-Alanyl-D-alanine <=> ADP + Orthophosphate + UDP-N-acetylmuramoyl-L-alanyl-D-glutamyl-6-carboxy-L-lysyl-D-alanyl-D-alanine (R04617, EC 6.3.2.10). Catalysed by UDP-N-acetylmuramoyl-tripeptide--D-alanyl-D-alanine ligase: murF.
* UDP-N-acetylmuramoyl-L-alanyl-D-glutamyl-6-carboxy-L-lysyl-D-alanyl-D-alanine + di-trans,poly-cis-Undecaprenyl phosphate => Undecaprenyl-diphospho-N-acetylmuramoyl-L-alanyl-D-glutamyl-meso-2,6-diaminopimeloyl-D-alanyl-D-alanine. UDP-N-acetylmuramoyl-L-alanyl-D-glutamyl-6-carboxy-L-lysyl-D-alanyl-D-alanine + di-trans,poly-cis-Undecaprenyl phosphate <=> UMP + Undecaprenyl-diphospho-N-acetylmuramoyl-L-alanyl-D-glutamyl-meso-2,6-diaminopimeloyl-D-alanyl-D-alanine (R05630, EC 2.7.8.13). Catalysed by phospho-N-acetylmuramoyl-pentapeptide-transferase: mraY.
* Undecaprenyl-diphospho-N-acetylmuramoyl-L-alanyl-D-glutamyl-meso-2,6-diaminopimeloyl-D-alanyl-D-alanine => Undecaprenyl-diphospho-N-acetylmuramoyl-(N-acetylglucosamine)-L-alanyl-D-glutamyl-meso-2,6-diaminopimeloyl-D-alanyl-D-alanine. Undecaprenyl-diphospho-N-acetylmuramoyl-L-alanyl-D-glutamyl-meso-2,6-diaminopimeloyl-D-alanyl-D-alanine + UDP-N-acetyl-alpha-D-glucosamine <=> Undecaprenyl-diphospho-N-acetylmuramoyl-(N-acetylglucosamine)-L-alanyl-D-glutamyl-meso-2,6-diaminopimeloyl-D-alanyl-D-alanine + UDP (R05032, EC 2.4.1.227). Catalysed by UDP-N-acetylglucosamine--N-acetylmuramyl-(pentapeptide) pyrophosphoryl-undecaprenol N-acetylglucosamine transferase: murG.
* UDP-N-acetylmuramoyl-L-alanine => UDP-N-acetyl-alpha-D-muramoyl-L-alanyl-L-glutamate. ATP + UDP-N-acetylmuramoyl-L-alanine + L-Glutamate <=> ADP + Orthophosphate + UDP-N-acetyl-alpha-D-muramoyl-L-alanyl-L-glutamate (R12272, EC 6.3.2.53). Catalysed by UDP-N-acetylmuramoyl-L-alanine---L-glutamate ligase: murD (AB3X07_07780).
* UDP-N-acetyl-alpha-D-muramoyl-L-alanyl-L-glutamate => UDP-N-acetylmuramoyl-L-alanyl-D-glutamate. ATP + UDP-N-acetyl-alpha-D-muramoyl-L-alanyl-L-glutamate + H2O <=> AMP + Diphosphate + UDP-N-acetylmuramoyl-L-alanyl-D-glutamate (R12271, EC 5.1.1.23). Catalysed by UDP-N-acetyl-alpha-D-muramoyl-L-alanyl-L-glutamate epimerase: murL (AB3X07_07775).
* UDP-N-acetyl-3-(1-carboxyvinyl)-D-glucosamine => UDP-N-acetylmuramate. UDP-N-acetylmuramate + NADP+ <=> UDP-N-acetyl-3-(1-carboxyvinyl)-D-glucosamine + NADPH + H+ (R03192, EC 1.3.1.98). Catalysed by UDP-N-acetylmuramate dehydrogenase: murB.
* D-Alanine <=> D-Alanyl-D-alanine. ATP + 2 D-Alanine <=> ADP + Orthophosphate + D-Alanyl-D-alanine (R01150, EC 6.3.2.4). Catalysed by D-alanine-D-alanine ligase: ddlA (AB3X07_01565), AB3X07_18750.
* trans,trans-Farnesyl diphosphate => di-trans,poly-cis-Undecaprenyl diphosphate. trans,trans-Farnesyl diphosphate + 8 Isopentenyl diphosphate <=> di-trans,poly-cis-Undecaprenyl diphosphate + 8 Diphosphate (R06447, EC 2.5.1.31). Catalysed by undecaprenyl diphosphate synthase: uppS (AB3X07_08540).
* di-trans,poly-cis-Undecaprenyl diphosphate => di-trans,poly-cis-Undecaprenyl phosphate. di-trans,poly-cis-Undecaprenyl diphosphate + H2O <=> di-trans,poly-cis-Undecaprenyl phosphate + Orthophosphate (R05627, EC 3.6.1.27). Catalysed by undecaprenyl-diphosphatase: AB3X07_01330; undecaprenyl-diphosphatase: AB3X07_17480.

Other genes on the map:
* AB3X07_18785: peptidoglycan D,D-transpeptidase FtsI family protein [K03587; EC 3.4.16.4]
* ftsW (AB3X07_18765): (GenBank) putative lipid II flippase FtsW [K03588; EC 2.4.99.28]
* mtgA (AB3X07_07120): (GenBank) monofunctional biosynthetic peptidoglycan transglycosylase [K03814; EC 2.4.99.28]
* mrcB (AB3X07_06670): (GenBank) penicillin-binding protein 1B [K05365; EC 2.4.99.28, 3.4.16.4]
* AB3X07_05375: penicillin-binding protein 1A [K05366; EC 2.4.99.28, 3.4.16.4]
* pbpC (AB3X07_16825): (GenBank) penicillin-binding protein 1C [K05367; EC 2.4.99.28]
* mrdA (AB3X07_04075): (GenBank) penicillin-binding protein 2 [K05515; EC 3.4.16.4]
* rodA (AB3X07_04080): (GenBank) rod shape-determining protein RodA [K05837; EC 2.4.99.28]
* AB3X07_04120: D-alanyl-D-alanine carboxypeptidase family protein [K07258; EC 3.4.16.4]
* AB3X07_16430: M15 family metallopeptidase [K07260; EC 3.4.17.14]
